FoF1-type ATP synthase in Costertonia aggregata KCCM 42265

Genome GCF_013402795.1 (Bacteroidota); 7 of 12 orthologous groups present.

- AtpA, FoF1-type ATP synthase, alpha subunit (COG0056; EC 7.1.2.2): HYG79_RS07520 (WP_179241493.1, 525 aa)
- AtpD, FoF1-type ATP synthase, beta subunit (COG0055; EC 7.1.2.2): HYG79_RS09615 (WP_179241882.1, 502 aa)
- AtpG, FoF1-type ATP synthase, gamma subunit (COG0224; EC 7.1.2.2): HYG79_RS07515 (WP_179241492.1, 286 aa)
- AtpH, FoF1-type ATP synthase, delta subunit (COG0712; EC 7.1.2.2): HYG79_RS07525 (WP_179241494.1, 179 aa)
- AtpC, FoF1-type ATP synthase, epsilon subunit (COG0355; EC 7.1.2.2): HYG79_RS09620 (WP_179241883.1, 92 aa)
- AtpB, FoF1-type ATP synthase, membrane subunit a (COG0356; EC 7.1.2.2): HYG79_RS07540 (WP_179241496.1, 393 aa)
- AtpF, FoF1-type ATP synthase, membrane subunit b or b' (COG0711; EC 7.1.2.2): HYG79_RS07530 (WP_179241495.1, 166 aa)
Not found in this genome: AtpE (COG0636), AtpI (COG3312), AtpZ (COG5336), Atp1 (COG5756), AtpR (COG5757)
